A KEGG organism pathway
Organism: Permianibacter aggregans (Prokaryotes > Bacteria > other Gammaproteobacteria > Permianibacter)
The steps and any description are KEGG's general ones. This genome's genes are matched to them by orthology.

Reaction sequence 1
(1) L-Aspartate => 4-Phospho-L-aspartate. ATP + L-Aspartate <=> ADP + 4-Phospho-L-aspartate (R00480, EC 2.7.2.4). Catalysed by aspartate kinase: E2H98_17765; bifunctional aspartokinase / homoserine dehydrogenase 1: thrA (E2H98_05040), E2H98_18580; bifunctional diaminopimelate decarboxylase / aspartate kinase: E2H98_18220.
(2) 4-Phospho-L-aspartate => L-Aspartate 4-semialdehyde. L-Aspartate 4-semialdehyde + Orthophosphate + NADP+ <=> 4-Phospho-L-aspartate + NADPH + H+ (R02291, EC 1.2.1.11). Catalysed by aspartate-semialdehyde dehydrogenase: E2H98_18230.
(3) L-Aspartate 4-semialdehyde <=> L-Homoserine. L-Homoserine + NAD+ <=> L-Aspartate 4-semialdehyde + NADH + H+ (R01773, EC 1.1.1.3). Catalysed by bifunctional aspartokinase / homoserine dehydrogenase 1: thrA, E2H98_18580. Alternatively: L-Homoserine + NADP+ <=> L-Aspartate 4-semialdehyde + NADPH + H+ (R01775, EC 1.1.1.3). Catalysed by bifunctional aspartokinase / homoserine dehydrogenase 1: thrA, E2H98_18580.
(4) L-Homoserine => O-Phospho-L-homoserine. ATP + L-Homoserine <=> ADP + O-Phospho-L-homoserine (R01771, EC 2.7.1.39). Catalysed by homoserine kinase: thrB (E2H98_05045).
(5) O-Phospho-L-homoserine => L-Threonine. O-Phospho-L-homoserine + H2O <=> L-Threonine + Orthophosphate (R01466, EC 4.2.3.1). Catalysed by threonine synthase: thrC (E2H98_05055).

Reaction sequence 2
(1) 3-Phospho-D-glycerate <=> 3-Phosphonooxypyruvate. 3-Phospho-D-glycerate + NAD+ <=> 3-Phosphonooxypyruvate + NADH + H+ (R01513, EC 1.1.1.95). Catalysed by D-3-phosphoglycerate dehydrogenase / 2-oxoglutarate reductase: serA (E2H98_10445).
(2) 3-Phosphonooxypyruvate <=> O-Phospho-L-serine. O-Phospho-L-serine + 2-Oxoglutarate <=> 3-Phosphonooxypyruvate + L-Glutamate (R04173, EC 2.6.1.52). Catalysed by phosphoserine aminotransferase: serC (E2H98_17210).
(3) O-Phospho-L-serine => L-Serine. O-Phospho-L-serine + H2O <=> L-Serine + Orthophosphate (R00582, EC 3.1.3.3). Catalysed by phosphoserine phosphatase: serB (E2H98_13365).

Reaction sequence 3
(1) Glycine + Lipoylprotein <=> [Protein]-S8-aminomethyldihydrolipoyllysine + CO2 (R03425, EC 1.4.4.2). Catalysed by glycine cleavage system P protein (glycine dehydrogenase): gcvP (E2H98_11835).
(2) [Protein]-S8-aminomethyldihydrolipoyllysine + Tetrahydrofolate <=> Dihydrolipoylprotein + 5,10-Methylenetetrahydrofolate + Ammonia (R04125, EC 2.1.2.10). Catalysed by glycine cleavage system T protein (aminomethyltransferase): gcvT (E2H98_11825).
(3) Dihydrolipoylprotein => Lipoylprotein. Dihydrolipoylprotein + NAD+ <=> Lipoylprotein + NADH + H+ (R03815, EC 1.8.1.4). Catalysed by dihydrolipoyl dehydrogenase: lpdA (E2H98_04720).
(4) From the substrate of step 2: Glycine + Tetrahydrofolate => Ammonia + 5,10-Methylenetetrahydrofolate. Glycine + Tetrahydrofolate + NAD+ <=> 5,10-Methylenetetrahydrofolate + Ammonia + CO2 + NADH + H+ (R01221, EC 1.4.1.27). Catalysed by glycine cleavage system P protein (glycine dehydrogenase): gcvP; dihydrolipoyl dehydrogenase: lpdA; glycine cleavage system T protein (aminomethyltransferase): gcvT; glycine cleavage system H protein: gcvH (E2H98_11830).

Reaction sequence 4
(1) L-Serine + L-Homocysteine => L-Cystathionine. L-Serine + L-Homocysteine <=> L-Cystathionine + H2O (R01290, EC 4.2.1.22). Catalysed by cystathionine beta-synthase: E2H98_02035.
(2) L-Cystathionine <=> L-Cysteine. L-Cystathionine + H2O <=> L-Cysteine + Ammonia + 2-Oxobutanoate (R01001, EC 4.4.1.1). Catalysed by cystathionine gamma-lyase: E2H98_02025.

Further reactions
* Glycine <=> L-Serine. 5,10-Methylenetetrahydrofolate + Glycine + H2O <=> Tetrahydrofolate + L-Serine (R00945, EC 2.1.2.1). Catalysed by glycine hydroxymethyltransferase: E2H98_05330.
* L-Serine => Pyruvate. L-Serine <=> Pyruvate + Ammonia (R00220, EC 4.3.1.17). Catalysed by L-serine dehydratase: E2H98_00540.
* L-Threonine <=> Glycine. L-Threonine <=> Glycine + Acetaldehyde (R00751, EC 4.1.2.48). Catalysed by threonine aldolase: ltaE (E2H98_01000).
* Glycine <=> L-2-Amino-3-oxobutanoic acid. Acetyl-CoA + Glycine <=> CoA + L-2-Amino-3-oxobutanoic acid (R00371, EC 2.3.1.29). Catalysed by glycine C-acetyltransferase: E2H98_06890.
* Glycine <=> L-Allothreonine. L-Allothreonine <=> Glycine + Acetaldehyde (R06171, EC 4.1.2.48). Catalysed by threonine aldolase: ltaE.
* L-Allothreonine => L-2-Amino-3-oxobutanoic acid. L-Allothreonine + NADP+ <=> L-2-Amino-3-oxobutanoic acid + NADPH + H+ (R10851, EC 1.1.1.381). Catalysed by 3-hydroxy acid dehydrogenase / malonic semialdehyde reductase: E2H98_06875.
* L-Threonine => L-2-Amino-3-oxobutanoic acid. L-Threonine + NAD+ <=> L-2-Amino-3-oxobutanoic acid + NADH + H+ (R01465, EC 1.1.1.103). Catalysed by threonine 3-dehydrogenase: E2H98_06885.
* L-Serine <=> D-Serine (R00589, EC 5.1.1.10). Catalysed by amino-acid racemase: E2H98_14220.
* L-Serine => L-Cysteine. L-Serine + Hydrogen sulfide <=> L-Cysteine + H2O (R00891, EC 4.2.1.22). Catalysed by cystathionine beta-synthase: E2H98_02035.
* L-Serine => Phosphatidylserine. CDP-diacylglycerol + L-Serine <=> CMP + Phosphatidylserine (R01800, EC 2.7.8.8). Catalysed by CDP-diacylglycerol---serine O-phosphatidyltransferase: pssA (E2H98_10390).
* L-Serine => L-Tryptophan. L-Serine + Indoleglycerol phosphate <=> L-Tryptophan + D-Glyceraldehyde 3-phosphate + H2O (R02722, EC 4.2.1.20). Catalysed by tryptophan synthase alpha chain: trpA (E2H98_16610); tryptophan synthase beta chain: trpB (E2H98_16605).
* D-Glycerate <=> Hydroxypyruvate. D-Glycerate + NAD+ <=> Hydroxypyruvate + NADH + H+ (R01388, EC 1.1.1.29, 1.1.1.81). Catalysed by glycerate dehydrogenase: E2H98_09945; glyoxylate/hydroxypyruvate reductase: E2H98_17150.
* D-Glycerate <=> Hydroxypyruvate. D-Glycerate + NADP+ <=> Hydroxypyruvate + NADPH + H+ (R01392, EC 1.1.1.79, 1.1.1.81). Catalysed by glyoxylate/hydroxypyruvate reductase: E2H98_17150.
* D-Glycerate => 2-Phospho-D-glycerate. D-Glycerate + ATP <=> 2-Phospho-D-glycerate + ADP (R08572, EC 2.7.1.165). Catalysed by glycerate 2-kinase: E2H98_16295.
* 2-Phospho-D-glycerate <=> 3-Phospho-D-glycerate (R01518, EC 5.4.2.12). Catalysed by 2,3-bisphosphoglycerate-independent phosphoglycerate mutase: E2H98_10830.

The pathway described above: Glycine, serine and threonine metabolism - Permianibacter aggregans
KEGG pathway pagr00260
Class: Metabolism > Amino acid metabolism

Modules complete in this genome
* Serine biosynthesis, glycerate-3P => serine (M00020)
* Cysteine biosynthesis, homocysteine + serine => cysteine (M00338)
* Threonine biosynthesis, aspartate => homoserine => threonine (M00018)
* Glycine cleavage system (M00621)
